D-glycero-D-manno-heptose 7-phosphate biosynthesis in Flaviaestuariibacter flavus

Class: Carbohydrate biosynthesis. Proteins placed by automatic annotation (unreviewed entries).

Sub-pathway: D-glycero-alpha-D-manno-heptose 7-phosphate and D-glycero-beta-D-manno-heptose 7-phosphate from sedoheptulose 7-phosphate
Step 1 of 1: D-sedoheptulose-7-phosphate isomerase (EC 5.3.1.28). Genes: gmhA (EPD60_02415, A0A4R1BP53)
  2 D-sedoheptulose 7-phosphate = D-glycero-alpha-D-manno-heptose 7-phosphate + D-glycero-beta-D-manno-heptose 7-phosphate [RHEA:27489]
